Organism: Citrobacter telavivensis. Proteins placed by automatic annotation (unreviewed entries).

Sub-pathway: L-homoserine from L-aspartate
Step 1 of 3: aspartate kinase (EC 2.7.2.4). Genes: lysC (GBB84_21370, A0A6L5EDC1)
  L-aspartate + ATP = 4-phospho-L-aspartate + ADP [RHEA:23776]
Step 1 of 3: aspartate kinase (EC 2.7.2.4); homoserine dehydrogenase (EC 1.1.1.3). Genes: thrA (GBB84_09290, A0A6L5E8U3), GBB84_18945 (A0A6L5EEI5)
  L-aspartate + ATP = 4-phospho-L-aspartate + ADP [RHEA:23776]
  L-homoserine + NAD(+) = L-aspartate 4-semialdehyde + NADH + H(+) [RHEA:15757]
  L-homoserine + NADP(+) = L-aspartate 4-semialdehyde + NADPH + H(+) [RHEA:15761]
Step 2 of 3: aspartate-semialdehyde dehydrogenase (EC 1.2.1.11). Genes: asd (GBB84_15435, A0A6L5E9W7)
  L-aspartate 4-semialdehyde + phosphate + NADP(+) = 4-phospho-L-aspartate + NADPH + H(+) [RHEA:24284]

Sub-pathway: L-methionine from L-homocysteine (MetE route)
Step 1 of 1: 5-methyltetrahydropteroyltriglutamate--homocysteine S-methyltransferase (EC 2.1.1.14). Genes: metE (GBB84_22330, A0A6L5EE76)
  5-methyltetrahydropteroyltri-L-glutamate + L-homocysteine = tetrahydropteroyltri-L-glutamate + L-methionine [RHEA:21196]

Sub-pathway: L-methionine from L-homocysteine (MetH route)
Step 1 of 1: methionine synthase (EC 2.1.1.13). Genes: metH (GBB84_21510, A0A6L5EFK4)
  (6S)-5-methyl-5,6,7,8-tetrahydrofolate + L-homocysteine = (6S)-5,6,7,8-tetrahydrofolate + L-methionine [RHEA:11172]

Sub-pathway: O-succinyl-L-homoserine from L-homoserine
Step 1 of 1: homoserine O-succinyltransferase (EC 2.3.1.46). Genes: metA (GBB84_21535, A0A6L5EFU1)
  L-homoserine + succinyl-CoA = O-succinyl-L-homoserine + CoA [RHEA:22008]

Pathway: L-methionine biosynthesis via de novo pathway (amino-acid biosynthesis) in Citrobacter telavivensis.
